Butanoate metabolism in Jonquetella anthropi DSM 22815
Subsystem of AGORA2 Jonquetella anthropi DSM 22815, a genome-scale metabolic model of Jonquetella anthropi DSM 22815, version 2.01. It holds 5 reactions and 6 genes.
Reactions are grouped by the subsystem they have in other AGORA2 strains.

1. Acetyl-CoA:butyrate-CoA transferase, reversible, EC 2.8.3.8
   Acetate + Butanoyl-CoA <-> Acetyl-CoA + Butyrate  (cytoplasm)
   Genes: JONANDRAFT_RS01035 and unknown gene

2. Acetyl-CoA:acetoacetyl-CoA transferase, reversible, EC 2.8.3.8
   Acetoacetyl-CoA + Acetate <-> Acetoacetate + Acetyl-CoA  (cytoplasm)
   Genes: JONANDRAFT_RS01035 and unknown gene

3. butyrate---acetoacetate CoA-transferase, EC 2.8.3.9
   Acetoacetate + Butanoyl-CoA <-> Acetoacetyl-CoA + Butyrate  (cytoplasm)
   Genes: JONANDRAFT_RS01040

4. Butyrate kinase, reversible, EC 2.7.2.7
   ATP + Butyrate <-> ADP + Butanoyl phosphate  (cytoplasm)
   Genes: JONANDRAFT_RS03155 or JONANDRAFT_RS03175

5. Phosphate butyryltransferase (EC 2.3.1.19)
   Butanoyl-CoA + phosphate <-> Butanoyl phosphate + CoA  (cytoplasm)
   Genes: JONANDRAFT_RS03170 or JONANDRAFT_RS03160

Genes: JONANDRAFT_RS01035, JONANDRAFT_RS01040, JONANDRAFT_RS03155, JONANDRAFT_RS03175, JONANDRAFT_RS03170, JONANDRAFT_RS03160